MapMan bin: Cytoskeleton organisation > microtubular network > alpha-beta-Tubulin heterodimer
Species: Brachypodium distachyon
Database: MapMan bin assignment (PLAZA 5.0)
Identifier: 20.1.1
Parent bin: Cytoskeleton organisation > microtubular network
Child terms with annotated genes: Cytoskeleton organisation > microtubular network > alpha-beta-Tubulin heterodimer > component alpha-Tubulin (4); Cytoskeleton organisation > microtubular network > alpha-beta-Tubulin heterodimer > component beta-Tubulin (8)

Cytoskeleton organisation > microtubular network > alpha-beta-Tubulin heterodimer > component alpha-Tubulin (4):
- LOC100846768 (tubulin alpha-1 chain)
- LOC100827816 (tubulin alpha-2 chain)
- LOC100821477 (tubulin alpha-1 chain)
- LOC100835359 (tubulin alpha-2 chain)

Cytoskeleton organisation > microtubular network > alpha-beta-Tubulin heterodimer > component beta-Tubulin (8):
- LOC100829397 (tubulin beta-3 chain)
- LOC100830051 (tubulin beta-4 chain)
- LOC100834494 (tubulin beta-2 chain)
- LOC100836144 (tubulin beta-5 chain)
- LOC100839446 (tubulin beta-2 chain)
- LOC100842099 (tubulin beta-3 chain)
- LOC100843442 (tubulin beta chain)
- LOC100843456 (tubulin beta-4 chain)
